Organism: Solanum tuberosum
Source: MapMan bin assignment (PLAZA 5.0)

EXO9 core (10):
LOC102597680, LOC102604653, PGSC0003DMG400042364, LOC102577517, LOC102592274, LOC102594990, LOC102597142, LOC102606240, LOC102577904, LOC107058202

Associated co-factor activities (12):
LOC102587942, LOC102602409, LOC102596617, PGSC0003DMG401025318, LOC102587109, PGSC0003DMG400012627, LOC102605528, PGSC0003DMG404020840, PGSC0003DMG400016078, LOC102594133, LOC102603216, LOC102589121

MapMan bin: RNA processing > RNA surveillance > exosome complex
Identifier: 16.4.1
Parent bin: RNA processing > RNA surveillance
Child terms with annotated genes: RNA processing > RNA surveillance > exosome complex > EXO9 core complex (10); RNA processing > RNA surveillance > exosome complex > associated co-factor activities (12)
